Target: Nphs1
Organism: Rattus norvegicus (translated from human by orthology)
Identifier: A0A140TAG4

Regulation collected from pathway and interaction resources:
1. Fyn activates (majority of sources) or inhibits Nphs1 [BioGRID, HINT, HPRD, InnateDB, NCI-PID, PhosphoPoint, REACH, SIGNOR, SPIKE, Sparser, Wang, iPTMnet; PMID 12846735, 12668668, 15634346, 10504499, 15579503, 16543952, 18212058, 18256598, 21982880, 32020343, 16713569]
2. A0A8J8XNH3 acts on Nphs1 [HPRD, PhosphoPoint, PhosphoSite; PMID 12846735, 16968782, 19882202, 21695412, 22718751]
3. Lyn (Tyrosine-protein kinase Lyn) acts on Nphs1 [HPRD, PhosphoPoint; PMID 12846735]
4. Prkca activates Nphs1 [PhosphoSite, SIGNOR, iPTMnet; PMID 21321125]
5. Src (Proto-oncogene tyrosine-protein kinase Src) acts on Nphs1 [HPRD, PhosphoPoint; PMID 12846735]
6. Signalling regulators without a cited paper, each activates Nphs1: Ppara, Wt1 [Wang]
7. Wt1 induces transcription of Nphs1 [DoRothEA-A, ExTRI, NTNU.Curated, RegNetwork, SIGNOR, TRED, TRRUST, DoRothEA confidence A; PMID 15504938, 15579507, 16631587, 21980157, 23768159]
8. A0A8I5ZW83 induces transcription of Nphs1 [ExTRI, NTNU.Curated; PMID 24812666]
9. A6JHG7 represses transcription of Nphs1 [ExTRI, GEREDB, NTNU.Curated; PMID 16631587]
10. Ppara (Peroxisome proliferator-activated receptor alpha) induces transcription of Nphs1 [ExTRI, GEREDB, NTNU.Curated; PMID 16288986]
11. Binding partners, no direction known: A6INR5 [HPRD, SPIKE; PMID 16525419, 17145710]; A6JCC7 [HPRD, Lit-BM-17; PMID 15634346, 22662192]; Cd2ap [HPRD, Wang; PMID 10997929]; Kirrel1 [BioGRID, HPRD, Wang; PMID 12660326, 12865409]; Nck1 [HPRD, SPIKE; PMID 16525419, 16543952, 17145710]; Nphs2 [HINT, HPRD, InnateDB, Wang; PMID 11733557, 15634346, 11562357]